Organism: Mycobacterium longobardum. Proteins placed by automatic annotation (unreviewed entries).

Member: assimilatory sulfite reductase (ferredoxin) (EC 1.8.7.1). Genes: AWC16_01885 (A0A1X1YT30)
  hydrogen sulfide + 6 oxidized [2Fe-2S]-[ferredoxin] + 3 H2O = sulfite + 6 reduced [2Fe-2S]-[ferredoxin] + 7 H(+) [RHEA:23132]

Pathway: nitrate reduction (assimilation) (nitrogen metabolism) in Mycobacterium longobardum.
